# C5-Branched dibasic acid metabolism - Sorangium sp. So ce836
KEGG pathway sorg00660
Organism: Sorangium sp. So ce836 (Prokaryotes > Bacteria > Myxococcota > Sorangium)
Genes are placed on KEGG's reference pathway by orthology. The organism may not use every step.
Only part of this genome's gene assignments is listed here.
Class: Metabolism > Carbohydrate metabolism

Isoleucine biosynthesis, pyruvate => 2-oxobutanoate (module M00535, partly present):
(1) Pyruvate => (R)-2-Methylmalate. Reaction R07399.
(2) (R)-2-Methylmalate <=> 2-Methylmaleate. (R)-2-Methylmalate <=> 2-Methylmaleate + H2O (R03896, EC 4.2.1.35). Catalysed by 3-isopropylmalate/(R)-2-methylmalate dehydratase large subunit: leuC_1 (NQZ70_00108); 3-isopropylmalate/(R)-2-methylmalate dehydratase small subunit: leuD1 (NQZ70_00107).
(3) 2-Methylmaleate <=> D-erythro-3-Methylmalate. 2-Methylmaleate + H2O <=> D-erythro-3-Methylmalate (R03898, EC 4.2.1.35). Catalysed by 3-isopropylmalate/(R)-2-methylmalate dehydratase large subunit: leuC_1; 3-isopropylmalate/(R)-2-methylmalate dehydratase small subunit: leuD1.
(4) D-erythro-3-Methylmalate <=> 2-Oxobutanoate. 2-Oxobutanoate + CO2 + NADH + H+ <=> D-erythro-3-Methylmalate + NAD+ (R00994, EC 1.1.1.85). Catalysed by 3-isopropylmalate dehydrogenase: leuB_1 (NQZ70_04682), leuB_2 (NQZ70_09648).

Further reactions:
* Pyruvate => (S)-2-Acetolactate. (S)-2-Acetolactate + CO2 <=> 2 Pyruvate (R00226, EC 2.2.1.6). Catalysed by acetolactate synthase I/III small subunit: ilvH (NQZ70_04678).
* L-erythro-3-Methylmalyl-CoA <=> 2-Methylfumaryl-CoA. L-erythro-3-Methylmalyl-CoA <=> 2-Methylfumaryl-CoA + H2O (R05076, EC 4.2.1.148). Catalysed by 2-methylfumaryl-CoA hydratase: mch (NQZ70_00859).
* Itaconate <=> Itaconyl-CoA. ATP + Itaconate + CoA <=> ADP + Orthophosphate + Itaconyl-CoA (R02404, EC 6.2.1.5). Catalysed by succinyl-CoA synthetase alpha subunit: sucD (NQZ70_10483); succinyl-CoA synthetase beta subunit: sucC (NQZ70_10484).
